Tetrahydrofolate biosynthesis in Spirosoma rhododendri

Class: Cofactor biosynthesis. Proteins placed by automatic annotation (unreviewed entries).

Sub-pathway: 2-amino-4-hydroxy-6-hydroxymethyl-7,8-dihydropteridine diphosphate from 7,8-dihydroneopterin triphosphate
Step 3 of 4: dihydroneopterin aldolase (EC 4.1.2.25). Genes: folB (HH216_08155, A0A7L5DPG3)
  7,8-dihydroneopterin = 6-hydroxymethyl-7,8-dihydropterin + glycolaldehyde [RHEA:10540]

Sub-pathway: 5,6,7,8-tetrahydrofolate from 7,8-dihydrofolate
Step 1 of 1: dihydrofolate reductase (EC 1.5.1.3). Genes: HH216_10660 (A0A7L5DQN2)
  (6S)-5,6,7,8-tetrahydrofolate + NADP(+) = 7,8-dihydrofolate + NADPH + H(+) [RHEA:15009]

Not placed at a step:
Other members. Genes: folK (HH216_08990, A0A7L5DMU8)
